7-cyano-7-deazaguanine biosynthesis in Lujinxingia litoralis

Class: Purine metabolism. Proteins placed by automatic annotation (unreviewed entries).

Member: 6-carboxytetrahydropterin synthase (EC 4.1.2.50). Genes: queD (DL240_16070, A0A328C400)
  7,8-dihydroneopterin 3'-triphosphate + H2O = 6-carboxy-5,6,7,8-tetrahydropterin + triphosphate + acetaldehyde + 2 H(+) [RHEA:27966]
Member: 7-carboxy-7-deazaguanine synthase (EC 4.3.99.3). Genes: queE (DL240_17695, A0A328C0W6)
  6-carboxy-5,6,7,8-tetrahydropterin + H(+) = 7-carboxy-7-carbaguanine + NH4(+) [RHEA:27974]
